Organism: Zostera marina
Source: MapMan bin assignment (PLAZA 5.0)

Genes assigned to this bin (1):
- Zosma02g20090

MapMan bin: Protein modification > targeting peptide maturation > mitochondrion > IMP inner mitochondrial membrane signal peptidase heterodimer > component IMP1
Identifier: 18.11.2.1.1
Parent bin: Protein modification > targeting peptide maturation > mitochondrion > IMP inner mitochondrial membrane signal peptidase heterodimer
